Selenocysteinyl-tRNA(Sec) biosynthesis in Onychorhynchus coronatus

Class: Aminoacyl-tRNA biosynthesis. Proteins placed by automatic annotation (unreviewed entries).

Sub-pathway: selenocysteinyl-tRNA(Sec) from L-seryl-tRNA(Sec) (archaeal/eukaryal route)
Step 2 of 2: O-phospho-L-seryl-tRNA(Sec):L-selenocysteinyl-tRNA synthase (EC 2.9.1.2). Genes: Sepsecs (ONYCOR_R00741, A0A7K5ZGT5)
  O-phospho-L-seryl-tRNA(Sec) + selenophosphate + H2O = L-selenocysteinyl-tRNA(Sec) + 2 phosphate [RHEA:25041]
